# Ribosome - Aphidius gifuensis
KEGG pathway agif03010
Organism: Aphidius gifuensis (Eukaryotes > Animals > Insects > Hymenoptera)
Genes are placed on KEGG's reference pathway by orthology. The organism may not use every step.
Class: Genetic Information Processing > Translation

## Genes
  122859958: small subunit ribosomal RNA [K01979]
  122859959: small subunit ribosomal RNA [K01979]
  122859960: small subunit ribosomal RNA [K01979]
  122859963: large subunit ribosomal RNA [K01982]
  122859965: large subunit ribosomal RNA [K01982]
  122859966: large subunit ribosomal RNA [K01982]
  122847947: 5S ribosomal RNA [K01981]
  122847949: 5S ribosomal RNA [K01981]
  122847950: 5S ribosomal RNA [K01981]
  122847951: 5S ribosomal RNA [K01981]
  122847952: 5S ribosomal RNA [K01981]
  122847953: 5S ribosomal RNA [K01981]
  122847954: 5S ribosomal RNA [K01981]
  122847955: 5S ribosomal RNA [K01981]
  122847956: 5S ribosomal RNA [K01981]
  122847957: 5S ribosomal RNA [K01981]
  122847958: 5S ribosomal RNA [K01981]
  122847959: 5S ribosomal RNA [K01981]
  122847960: 5S ribosomal RNA [K01981]
  122847969: 5S ribosomal RNA [K01981]
  122847979: 5S ribosomal RNA [K01981]
  122847980: 5S ribosomal RNA [K01981]
  122850729: 5S ribosomal RNA [K01981]
  122850730: 5S ribosomal RNA [K01981]
  122850741: 5S ribosomal RNA [K01981]
  122850753: 5S ribosomal RNA [K01981]
  122850757: 5S ribosomal RNA [K01981]
  122850758: 5S ribosomal RNA [K01981]
  122853568: 5S ribosomal RNA [K01981]
  122853569: 5S ribosomal RNA [K01981]
  122853570: 5S ribosomal RNA [K01981]
  122853571: 5S ribosomal RNA [K01981]
  122853572: 5S ribosomal RNA [K01981]
  122853573: 5S ribosomal RNA [K01981]
  122853574: 5S ribosomal RNA [K01981]
  122853575: 5S ribosomal RNA [K01981]
  122853576: 5S ribosomal RNA [K01981]
  122853577: 5S ribosomal RNA [K01981]
  122853578: 5S ribosomal RNA [K01981]
  122853579: 5S ribosomal RNA [K01981]
  122853580: 5S ribosomal RNA [K01981]
  122853581: 5S ribosomal RNA [K01981]
  122853582: 5S ribosomal RNA [K01981]
  122853583: 5S ribosomal RNA [K01981]
  122853587: 5S ribosomal RNA [K01981]
  122853598: 5S ribosomal RNA [K01981]
  122853601: 5S ribosomal RNA [K01981]
  122858509: 5S ribosomal RNA [K01981]
  122858514: 5S ribosomal RNA [K01981]
  122858515: 5S ribosomal RNA [K01981]
  122859936: 5S ribosomal RNA [K01981]
  122859937: 5S ribosomal RNA [K01981]
  122859938: 5S ribosomal RNA [K01981]
  122859939: 5S ribosomal RNA [K01981]
  122859940: 5S ribosomal RNA [K01981]
  122859941: 5S ribosomal RNA [K01981]
  122859942: 5S ribosomal RNA [K01981]
  122859943: 5S ribosomal RNA [K01981]
  122859944: 5S ribosomal RNA [K01981]
  122859945: 5S ribosomal RNA [K01981]
  122859946: 5S ribosomal RNA [K01981]
  122859947: 5S ribosomal RNA [K01981]
  122859948: 5S ribosomal RNA [K01981]
  122859949: 5S ribosomal RNA [K01981]
  122859950: 5S ribosomal RNA [K01981]
  122859951: 5S ribosomal RNA [K01981]
  122859955: 5S ribosomal RNA [K01981]
  122859962: 5S ribosomal RNA [K01981]
  122859968: 5S ribosomal RNA [K01981]
  122850732: 5.8S ribosomal RNA [K01986]
  122859952: 5.8S ribosomal RNA [K01986]
  122859953: 5.8S ribosomal RNA [K01986]
  122859954: 5.8S ribosomal RNA [K01986]
  122859956: 5.8S ribosomal RNA [K01986]
  J6753_mgr01 (63649845): 12S ribosomal RNA [K26191]
  J6753_mgr02 (63649844): 16S ribosomal RNA [K26192]
  122857668: 40S ribosomal protein SA-like [K02998]
  122857669: 40S ribosomal protein SA-like [K02998]
  RpS2 (122859194): 40S ribosomal protein S2 [K02981]
  122852571: 40S ribosomal protein S3-like [K02985]
  RpS3 (122858970): 40S ribosomal protein S3 [K02985]
  122857324: 40S ribosomal protein S3a [K02984]
  RpS3A (122858820): 40S ribosomal protein S3a-like [K02984]
  RpS4 (122852506): 40S ribosomal protein S4 [K02987]
  RpS5a (122847461): 40S ribosomal protein S5 [K02989]
  122852302: 40S ribosomal protein S5-like [K02989]
  RpS6 (122860274): 40S ribosomal protein S6 [K02991]
  RpS7 (122857095): 40S ribosomal protein S7 [K02993]
  RpS8 (122854437): 40S ribosomal protein S8 [K02995]
  122847672: 40S ribosomal protein S9-like [K02997]
  122858001: 40S ribosomal protein S9 isoform X1 [K02997]
  122855734: 40S ribosomal protein S10-like [K02947]
  RpS11 (122851542): 40S ribosomal protein S11-like [K02949]
  122856222: 40S ribosomal protein S11-like [K02949]
  RpS12 (122860386): 40S ribosomal protein S12 [K02951]
  122848131: 40S ribosomal protein S13-like [K02953]
  122848132: 40S ribosomal protein S13-like [K02953]
  Rps14 (122854808): 40S ribosomal protein S14a-like [K02955]
  122860197: 40S ribosomal protein S14 [K02955]
  122848902: 40S ribosomal protein S15-like [K02958]
  122852373: 40S ribosomal protein S15-like [K02958]
  122857384: 40S ribosomal protein S15Aa [K02957]
  122855778: 40S ribosomal protein S16-like [K02960]
  RpS16 (122860558): 40S ribosomal protein S16 [K02960]
  122860247: 40S ribosomal protein S17-like [K02962]
  RpS17 (122860290): 40S ribosomal protein S17-like [K02962]
  RpS18 (122860183): 40S ribosomal protein S18 [K02964]
  122848458: 40S ribosomal protein S19-like [K02966]
  122860634: 40S ribosomal protein S19-like [K02966]
  RpS20 (122861111): 40S ribosomal protein S20 [K02969]
  122857365: 40S ribosomal protein S21-like [K02971]
  122857366: 40S ribosomal protein S21-like [K02971]
  RpS23 (122858428): 40S ribosomal protein S23 [K02973]
  RpS24 (122854322): 40S ribosomal protein S24 [K02974]
  122856894: 40S ribosomal protein S25 [K02975]
  122860974: 40S ribosomal protein S25-like [K02975]
  122855800: 40S ribosomal protein S26-like [K02976]
  122855808: 40S ribosomal protein S26-like [K02976]
  122855845: 40S ribosomal protein S26-like [K02976]
  RpS26 (122857508): 40S ribosomal protein S26-like [K02976]
  RpS27 (122848772): 40S ribosomal protein S27 [K02978]
  122851240: ubiquitin-40S ribosomal protein S27a [K02977]
  122855194: ubiquitin-40S ribosomal protein S27a-like [K02977]
  122860357: ubiquitin-40S ribosomal protein S27a-like [K02977]
  122852514: 40S ribosomal protein S28 [K02979]
  RpS29 (122855873): 40S ribosomal protein S29 [K02980]
  122855964: 40S ribosomal protein S29 [K02980]
  122849626: uncharacterized protein LOC122849626 [K02983]
  122859418: ubiquitin-like protein FUBI [K02983]
  Rack1 (122854010): guanine nucleotide-binding protein subunit beta-like protein [K14753]
  mRpS2 (122854967): 28S ribosomal protein S2, mitochondrial [K02967]
  mRpS5 (122855863): 28S ribosomal protein S5, mitochondrial [K02988]
  mRpS6 (122858253): probable 28S ribosomal protein S6, mitochondrial [K02990]
  mRpS7 (122852988): 28S ribosomal protein S7, mitochondrial [K02992]
  mRpS9 (122856502): 28S ribosomal protein S9, mitochondrial [K02996]
  mRpS10 (122855991): 28S ribosomal protein S10, mitochondrial [K02946]
  mRpS11 (122852630): 28S ribosomal protein S11, mitochondrial [K02948]
  tko (122853067): 40S ribosomal protein S12, mitochondrial [K02950]
  mRpS14 (122857809): 28S ribosomal protein S14, mitochondrial [K02954]
  bonsai (122857916): 28S ribosomal protein S15, mitochondrial [K02956]
  mRpS16 (122849302): probable 28S ribosomal protein S16, mitochondrial [K02959]
  mRpS17 (122853356): 28S ribosomal protein S17, mitochondrial [K02961]
  mRpS18C (122849712): 28S ribosomal protein S18c, mitochondrial [K02963]
  mRpS18A (122854572): 39S ribosomal protein S18a, mitochondrial-like [K02963]
  122849657: 28S ribosomal protein S21, mitochondrial-like [K02970]
  mRpS21 (122849658): 28S ribosomal protein S21, mitochondrial-like [K02970]
  mRpS18B (122861032): 28S ribosomal protein S18b, mitochondrial [K16174]
  mRpS22 (122858701): 28S ribosomal protein S22, mitochondrial [K17401]
  122857054: 28S ribosomal protein S23, mitochondrial-like [K17402]
  122857055: 28S ribosomal protein S23, mitochondrial-like isoform X1 [K17402]
  mRpS24 (122850015): 28S ribosomal protein S24, mitochondrial [K17403]
  mRpS25 (122851516): probable 28S ribosomal protein S25, mitochondrial [K17404]
  mRpS26 (122854160): uncharacterized protein LOC122854160 [K17405]
  122851874: uncharacterized protein LOC122851874 [K17406]
  mRpS28 (122851420): 28S ribosomal protein S28, mitochondrial [K17407]
  mRpS29 (122852622): 28S ribosomal protein S29, mitochondrial [K17408]
  mRpS30 (122858329): 28S ribosomal protein S30, mitochondrial [K17409]
  mRpS31 (122854469): 28S ribosomal protein S31, mitochondrial [K17410]
  mRpS33 (122857817): 28S ribosomal protein S33, mitochondrial [K17411]
  mRpS34 (122853453): uncharacterized protein LOC122853453 [K17412]
  mRpS35 (122856967): 28S ribosomal protein S35, mitochondrial [K17413]
  122852288: uncharacterized protein LOC122852288 [K17414]
  122851538: uncharacterized protein LOC122851538 [K27290]
  122847918: uncharacterized protein LOC122847918 [K16830]
  122849858: uncharacterized protein LOC122849858 [K16830]
  122849859: uncharacterized protein LOC122849859 [K16830]
  122850250: protein PTCD3 homolog, mitochondrial [K17659]
  RpL3 (122851739): 60S ribosomal protein L3 [K02925]
  RpL4 (122855832): 60S ribosomal protein L4 [K02930]
  RpL5 (122847733): 60S ribosomal protein L5 [K02932]
  122851611: 60S ribosomal protein L6-like [K02934]
  122860998: 60S ribosomal protein L6-like [K02934]
  122847655: 60S ribosomal protein L7-like [K02937]
  122847671: 60S ribosomal protein L7-like [K02937]
  122858831: 60S ribosomal protein L7-like [K02937]
  122861038: 60S ribosomal protein L7-like [K02937]
  RpL7A (122856588): 60S ribosomal protein L7a [K02936]
  RpL8 (122848123): 60S ribosomal protein L8 [K02938]
  122856614: 60S ribosomal protein L9 [K02940]
  122856626: 60S ribosomal protein L9 [K02940]
  122856636: 60S ribosomal protein L9 [K02940]
  RpL10 (122857340): 60S ribosomal protein L10 [K02866]
  RpL10Ab (122847519): 60S ribosomal protein L10a [K02865]
  122855281: 60S ribosomal protein L10a-like [K02865]
  RpL11 (122861018): 60S ribosomal protein L11 isoform X1 [K02868]
  122854165: 60S ribosomal protein L12-like [K02870]
  122854166: 60S ribosomal protein L12-like [K02870]
  122852840: 60S ribosomal protein L13-like [K02873]
  122856063: 60S ribosomal protein L13-like [K02873]
  122854574: 60S ribosomal protein L13a-like isoform X1 [K02872]
  RpL13A (122857951): 60S ribosomal protein L13a [K02872]
  122859398: 60S ribosomal protein L14-like [K02875]
  122859407: 60S ribosomal protein L14-like [K02875]
  RpL15 (122852455): 60S ribosomal protein L15 [K02877]
  122859586: 60S ribosomal protein L17-like [K02880]
  RpL17 (122859734): 60S ribosomal protein L17-like [K02880]
  RpL18 (122849608): 60S ribosomal protein L18 [K02883]
  RpL18A (122852862): 60S ribosomal protein L18a-like [K02882]
  122852926: 60S ribosomal protein L18a-like [K02882]
  RpL19 (122854188): 60S ribosomal protein L19 [K02885]
  122853376: 60S ribosomal protein L21-like [K02889]
  122855762: 60S ribosomal protein L21-like [K02889]
  122848575: 60S ribosomal protein L22-like [K02891]
  122847379: 60S ribosomal protein L23-like [K02894]
  RpL23 (122847396): 60S ribosomal protein L23 [K02894]
  RpL23A (122848890): 60S ribosomal protein L23a [K02893]
  122851575: probable ribosome biogenesis protein RLP24 [K02896]
  RpL24 (122854605): 60S ribosomal protein L24 [K02896]
  122855958: 60S ribosomal protein L24-like [K02896]
  122859462: probable ribosome biogenesis protein RLP24 [K02896]
  RpL26 (122858888): 60S ribosomal protein L26 [K02898]
  122854843: 60S ribosomal protein L27-like [K02901]
  122855960: 60S ribosomal protein L27-like [K02901]
  122849617: 60S ribosomal protein L27a-like [K02900]
  RpL27A (122849618): 60S ribosomal protein L27a-like [K02900]
  RpL28 (122859052): 60S ribosomal protein L28 [K02903]
  RpL29 (122860673): 60S ribosomal protein L29 [K02905]
  122847492: 60S ribosomal protein L30-like [K02908]
  122847522: 60S ribosomal protein L30-like [K02908]
  122847553: 60S ribosomal protein L30-like [K02908]
  122847554: 60S ribosomal protein L30-like [K02908]
  122860648: 60S ribosomal protein L31 [K02910]
  122860840: 60S ribosomal protein L31-like [K02910]
  RpL32 (122856649): 60S ribosomal protein L32 [K02912]
  122853035: 60S ribosomal protein L34-like [K02915]
  122847682: 60S ribosomal protein L35-like [K02918]
  122847716: 60S ribosomal protein L35-like [K02918]
  122852040: 60S ribosomal protein L35-like [K02918]
  122860750: 60S ribosomal protein L35a-like [K02917]
  122860754: 60S ribosomal protein L35a-like [K02917]
  122851274: 60S ribosomal protein L36-like [K02920]
  122856952: 60S ribosomal protein L36-like [K02920]
  RpL37a (122848468): probable 60S ribosomal protein L37-A [K02922]
  122853226: 60S ribosomal protein L37 [K02922]
  122848595: 60S ribosomal protein L37a [K02921]
  122854331: 60S ribosomal protein L37a [K02921]
  122849659: 60S ribosomal protein L38 [K02923]
  122849660: 60S ribosomal protein L38-like [K02923]
  RpL39 (122850294): 60S ribosomal protein L39 [K02924]
  RpL40 (122852431): ubiquitin-60S ribosomal protein L40 [K02927]
  RpL36A (122857358): 60S ribosomal protein L44 [K02929]
  RpLP0 (122860467): 60S acidic ribosomal protein P0 [K02941]
  122849229: 60S acidic ribosomal protein P1-like [K02942]
  122852441: 60S acidic ribosomal protein P1-like [K02942]
  122852460: 60S acidic ribosomal protein P1-like [K02942]
  122848936: 60S acidic ribosomal protein P2-like [K02943]
  RpLP2 (122857193): 60S acidic ribosomal protein P2 [K02943]
  mRpL1 (122850023): 39S ribosomal protein L1, mitochondrial [K02863]
  mRpL2 (122859510): 39S ribosomal protein L2, mitochondrial-like isoform X1 [K02886]
  122860022: LOW QUALITY PROTEIN: 39S ribosomal protein L2, mitochondrial-like [K02886]
  mRpL3 (122853946): 39S ribosomal protein L3, mitochondrial [K02906]
  mRpL4 (122857248): 39S ribosomal protein L4, mitochondrial [K02926]
  mRpL9 (122854842): 39S ribosomal protein L9, mitochondrial [K02939]
  mRpL10 (122860704): 39S ribosomal protein L10, mitochondrial [K02864]
  mRpL11 (122856038): 39S ribosomal protein L11, mitochondrial [K02867]
  mRpL12 (122849610): 39S ribosomal protein L12, mitochondrial [K02935]
  mRpL13 (122857010): 39S ribosomal protein L13, mitochondrial-like [K02871]
  mRpL14 (122860858): 39S ribosomal protein L14, mitochondrial [K02874]
  mRpL15 (122852962): 39S ribosomal protein L15, mitochondrial [K02876]
  mRpL16 (122848307): 39S ribosomal protein L16, mitochondrial [K02878]
  mRpL17 (122856187): 39S ribosomal protein L17, mitochondrial [K02879]
  mRpL18 (122856885): 39S ribosomal protein L18, mitochondrial [K02881]
  mRpL19 (122851659): 39S ribosomal protein L19, mitochondrial [K02884]
  mRpL20 (122848460): 39S ribosomal protein L20, mitochondrial [K02887]
  mRpL21 (122858389): 39S ribosomal protein L21, mitochondrial [K02888]
  mRpL22 (122850246): 39S ribosomal protein L22, mitochondrial [K02890]
  mRpL23 (122859276): 39S ribosomal protein L23, mitochondrial [K02892]
  mRpL24 (122858259): probable 39S ribosomal protein L24, mitochondrial [K02895]
  mRpL27 (122855982): 39S ribosomal protein L27, mitochondrial [K02899]
  mRpL28 (122855488): 39S ribosomal protein L28, mitochondrial [K02902]
  mRpL30 (122857431): 39S ribosomal protein L30, mitochondrial [K02907]
  mRpL32 (122848489): 39S ribosomal protein L32, mitochondrial [K02911]
  mRpL33 (122850221): 39S ribosomal protein L33, mitochondrial [K02913]
  mRpL34 (122858290): uncharacterized protein LOC122858290 [K02914]
  mRpL35 (122855664): 39S ribosomal protein L35, mitochondrial-like [K02916]
  mRpL36 (122852739): 39S ribosomal protein L36, mitochondrial [K02919]
  mRpL37 (122860431): 39S ribosomal protein L37, mitochondrial [K17418]
  mRpL38 (122856842): 39S ribosomal protein L38, mitochondrial [K17419]
  mRpL39 (122852106): 39S ribosomal protein L39, mitochondrial [K17420]
  mRpL40 (122854434): 39S ribosomal protein L40, mitochondrial [K17421]
  mRpL41 (122857806): 39S ribosomal protein L41, mitochondrial [K17422]
  mRpL42 (122860595): 39S ribosomal protein L42, mitochondrial [K17423]
  mRpL43 (122848583): 39S ribosomal protein L43, mitochondrial [K17424]
  mRpL44 (122857546): 39S ribosomal protein L44, mitochondrial [K17425; EC 3.1.26.-]
  mRpL45 (122854215): probable 39S ribosomal protein L45, mitochondrial [K17426]
  mRpL46 (122854146): 39S ribosomal protein L46, mitochondrial [K17427]
  mRpL47 (122848585): 39S ribosomal protein L47, mitochondrial [K17428]
  mRpL48 (122861092): 39S ribosomal protein L48, mitochondrial [K17429]
  mRpL49 (122860614): probable 39S ribosomal protein L49, mitochondrial [K17430]
  mRpL50 (122857210): uncharacterized protein LOC122857210 [K17431]
  mRpL51 (122856198): 39S ribosomal protein L51, mitochondrial [K17432]
  mRpL52 (122849620): 39S ribosomal protein L52, mitochondrial [K17433]
  mRpL53 (122849223): 39S ribosomal protein L53, mitochondrial [K17434]
  mRpL54 (122861198): 39S ribosomal protein L54, mitochondrial [K17435]
  mRpL55 (122859644): 39S ribosomal protein L55, mitochondrial [K17436]
  122852139: uncharacterized protein LOC122852139 [K29076]
  122850185: peptidyl-tRNA hydrolase ICT1, mitochondrial [K15033; EC 3.1.1.29]
  CRIF (122853559): growth arrest and DNA damage-inducible proteins-interacting protein 1 [K29077]
